MapMan bin: Photosynthesis > photophosphorylation > chlororespiration > NADH dehydrogenase-like (NDH) complex > electron donor-binding subcomplex E
Species: Solanum lycopersicum
Database: MapMan bin assignment (PLAZA 5.0)
Identifier: 1.1.8.1.5
Parent bin: Photosynthesis > photophosphorylation > chlororespiration > NADH dehydrogenase-like (NDH) complex
Child terms with annotated genes: Photosynthesis > photophosphorylation > chlororespiration > NADH dehydrogenase-like (NDH) complex > electron donor-binding subcomplex E > component NdhS (1); Photosynthesis > photophosphorylation > chlororespiration > NADH dehydrogenase-like (NDH) complex > electron donor-binding subcomplex E > component NdhT (1); Photosynthesis > photophosphorylation > chlororespiration > NADH dehydrogenase-like (NDH) complex > electron donor-binding subcomplex E > component NdhU (1); Photosynthesis > photophosphorylation > chlororespiration > NADH dehydrogenase-like (NDH) complex > electron donor-binding subcomplex E > component NdhV (1)

Photosynthesis > photophosphorylation > chlororespiration > NADH dehydrogenase-like (NDH) complex > electron donor-binding subcomplex E > component NdhS (1):
- LOC101255121 (NAD(P)H-quinone oxidoreductase subunit S, chloroplastic)

Photosynthesis > photophosphorylation > chlororespiration > NADH dehydrogenase-like (NDH) complex > electron donor-binding subcomplex E > component NdhT (1):
- LOC101257008 (NAD(P)H-quinone oxidoreductase subunit T, chloroplastic)

Photosynthesis > photophosphorylation > chlororespiration > NADH dehydrogenase-like (NDH) complex > electron donor-binding subcomplex E > component NdhU (1):
LOC101259949

Photosynthesis > photophosphorylation > chlororespiration > NADH dehydrogenase-like (NDH) complex > electron donor-binding subcomplex E > component NdhV (1):
- LOC101248905 (uncharacterized LOC101248905)
